Fatty acid degradation - Lentilactobacillus terminaliae
KEGG pathway ltm00071
Organism: Lentilactobacillus terminaliae (Prokaryotes > Bacteria > Bacilli > Lentilactobacillus)
The steps and any description are KEGG's general ones. This genome's genes are matched to them by orthology.
Only part of this genome's gene assignments is listed here.
Class: Metabolism > Lipid metabolism

[Reactions]
Primary alcohol <=> Aldehyde. Primary alcohol + NAD+ <=> Aldehyde + NADH + H+ (R00623, EC 1.1.1.1). Catalysed by acetaldehyde dehydrogenase / alcohol dehydrogenase: adhE (O0236_009990); alcohol dehydrogenase, propanol-preferring: adhP (O0236_004755).
